L-proline biosynthesis in Luteibacter rhizovicinus

Class: Amino-acid biosynthesis. Proteins placed by automatic annotation (unreviewed entries).

Sub-pathway: L-glutamate 5-semialdehyde from L-glutamate
Step 1 of 2: glutamate 5-kinase (EC 2.7.2.11). Genes: proB (EC912_101164, A0A4V2W4U4)
  L-glutamate + ATP = L-glutamyl 5-phosphate + ADP [RHEA:14877]
Step 2 of 2: glutamate-5-semialdehyde dehydrogenase (EC 1.2.1.41). Genes: proA (EC912_101165, A0A4R3YX31)
  L-glutamate 5-semialdehyde + phosphate + NADP(+) = L-glutamyl 5-phosphate + NADPH + H(+) [RHEA:19541]

Sub-pathway: L-proline from L-glutamate 5-semialdehyde
Step 1 of 1: pyrroline-5-carboxylate reductase (EC 1.5.1.2). Genes: proC (EC912_104389, A0A4R3YPB1)
  L-proline + NADP(+) = (S)-1-pyrroline-5-carboxylate + NADPH + 2 H(+) [RHEA:14109]
  L-proline + NAD(+) = (S)-1-pyrroline-5-carboxylate + NADH + 2 H(+) [RHEA:14105]
